Zfp606
Organism: Mus musculus (translated from human by orthology)
Identifier: Q7TSV0

Regulation collected from pathway and interaction resources:
Signalling regulators without a cited paper, each activates Zfp606: Aurkb, Cdk4, Clk2, Ddr1, Dyrk1b, Snrk [Wang]